A KEGG organism pathway
Organism: Halorubrum lacusprofundi (Prokaryotes > Archaea > Methanobacteriota > Halorubrum)
Projected from a reference pathway through KEGG orthologs, so not all of it need apply to this organism.

## Reaction sequence 1 (genes listed for only part of it)
(1) Acetyl-CoA + Oxaloacetate <=> Citrate. Citrate + CoA <=> Acetyl-CoA + H2O + Oxaloacetate (R00351, EC 2.3.3.1, 2.3.3.5). Catalysed by citrate synthase: Hlac_0723.
(2) Citrate <=> Isocitrate. Citrate <=> cis-Aconitate + H2O (R01325, EC 4.2.1.3). Catalysed by aconitate hydratase: Hlac_0098, Hlac_3040. Then: Isocitrate <=> cis-Aconitate + H2O (R01900, EC 4.2.1.3). Catalysed by aconitate hydratase: Hlac_0098, Hlac_3040. Alternatively: Citrate <=> Isocitrate (R01324, EC 4.2.1.3). Catalysed by aconitate hydratase: Hlac_0098, Hlac_3040.
(3) Isocitrate => 2-Oxoglutarate. Isocitrate + NADP+ <=> Oxalosuccinate + NADPH + H+ (R01899, EC 1.1.1.42). Catalysed by isocitrate dehydrogenase: Hlac_2330. Then: Oxalosuccinate <=> 2-Oxoglutarate + CO2 (R00268, EC 1.1.1.42). Catalysed by isocitrate dehydrogenase: Hlac_2330. Alternatively: Isocitrate + NADP+ <=> 2-Oxoglutarate + CO2 + NADPH + H+ (R00267, EC 1.1.1.42). Catalysed by isocitrate dehydrogenase: Hlac_2330.
(4) 2-Oxoglutarate + Enzyme N6-(lipoyl)lysine => [Dihydrolipoyllysine-residue succinyltransferase] S-succinyldihydrolipoyllysine. Reaction R00621 then R03316 or R01700. No gene is listed for this step.
(5) [Dihydrolipoyllysine-residue succinyltransferase] S-succinyldihydrolipoyllysine <=> Succinyl-CoA + Enzyme N6-(dihydrolipoyl)lysine. Reaction R02570. No gene is listed for this step.
(6) Enzyme N6-(dihydrolipoyl)lysine <=> Enzyme N6-(lipoyl)lysine. Enzyme N6-(dihydrolipoyl)lysine + NAD+ <=> Enzyme N6-(lipoyl)lysine + NADH + H+ (R07618, EC 1.8.1.4). Catalysed by dihydrolipoyl dehydrogenase: Hlac_0142.
  Alternative to steps 4-5: 2-Oxoglutarate <=> Succinyl-CoA. 2 Reduced ferredoxin + Succinyl-CoA + CO2 + 2 H+ <=> 2 Oxidized ferredoxin + 2-Oxoglutarate + CoA (R01197, EC 1.2.7.11, 1.2.7.3). Catalysed by 2-oxoglutarate/2-oxoacid ferredoxin oxidoreductase subunit alpha: Hlac_0928; 2-oxoglutarate/2-oxoacid ferredoxin oxidoreductase subunit beta: Hlac_0927.
(7) Succinyl-CoA <=> Succinate. ATP + Succinate + CoA <=> ADP + Orthophosphate + Succinyl-CoA (R00405, EC 6.2.1.5). Catalysed by succinyl-CoA synthetase alpha subunit: Hlac_2208; succinyl-CoA synthetase beta subunit: Hlac_2207. Alternatively: Succinyl-CoA + Acetate <=> Acetyl-CoA + Succinate (R10343, EC 2.8.3.18). Catalysed by succinyl-CoA:acetate CoA-transferase: Hlac_2589.
(8) Succinate <=> Fumarate. Quinone + Succinate <=> Hydroquinone + Fumarate (R02164, EC 1.3.5.1). Catalysed by succinate dehydrogenase flavoprotein subunit: Hlac_1990; succinate dehydrogenase iron-sulfur subunit: Hlac_1989; succinate dehydrogenase cytochrome b subunit: Hlac_1987; succinate dehydrogenase membrane anchor subunit: Hlac_1988.
(9) Fumarate <=> (S)-Malate. (S)-Malate <=> Fumarate + H2O (R01082, EC 4.2.1.2). Catalysed by fumarate hydratase, class II: Hlac_2205.
(10) (S)-Malate <=> Oxaloacetate. (S)-Malate + NAD+ <=> Oxaloacetate + NADH + H+ (R00342, EC 1.1.1.37). Catalysed by malate dehydrogenase: Hlac_2649.

## Reaction sequence 2
(1) Pyruvate + Thiamin diphosphate => 2-(alpha-Hydroxyethyl)thiamine diphosphate. Pyruvate + Thiamin diphosphate <=> 2-(alpha-Hydroxyethyl)thiamine diphosphate + CO2 (R00014, EC 1.2.4.1). Catalysed by pyruvate dehydrogenase E1 component subunit alpha: Hlac_0731, Hlac_0139; pyruvate dehydrogenase E1 component subunit beta: Hlac_0140.
(2) 2-(alpha-Hydroxyethyl)thiamine diphosphate + Enzyme N6-(lipoyl)lysine <=> [Dihydrolipoyllysine-residue acetyltransferase] S-acetyldihydrolipoyllysine + Thiamin diphosphate (R03270, EC 1.2.4.1). Catalysed by pyruvate dehydrogenase E1 component subunit alpha: Hlac_0731, Hlac_0139; pyruvate dehydrogenase E1 component subunit beta: Hlac_0140.
(3) [Dihydrolipoyllysine-residue acetyltransferase] S-acetyldihydrolipoyllysine <=> Acetyl-CoA + Enzyme N6-(dihydrolipoyl)lysine. Acetyl-CoA + Enzyme N6-(dihydrolipoyl)lysine <=> CoA + [Dihydrolipoyllysine-residue acetyltransferase] S-acetyldihydrolipoyllysine (R02569, EC 2.3.1.12). Catalysed by pyruvate dehydrogenase E2 component (dihydrolipoyllysine-residue acetyltransferase): Hlac_0141.
  Alternative to steps 1-3: Pyruvate => Acetyl-CoA. Pyruvate + CoA + NAD+ <=> Acetyl-CoA + CO2 + NADH + H+ (R00209, EC 1.2.1.104). Catalysed by pyruvate dehydrogenase E1 component subunit alpha: Hlac_0731, Hlac_0139; pyruvate dehydrogenase E1 component subunit beta: Hlac_0140; dihydrolipoyl dehydrogenase: Hlac_0142; pyruvate dehydrogenase E2 component (dihydrolipoyllysine-residue acetyltransferase): Hlac_0141. Alternatively: 2 Reduced ferredoxin + Acetyl-CoA + CO2 + 2 H+ <=> 2 Oxidized ferredoxin + Pyruvate + CoA (R01196, EC 1.2.7.1, 1.2.7.11). Catalysed by pyruvate ferredoxin oxidoreductase alpha subunit: Hlac_0891; pyruvate ferredoxin oxidoreductase beta subunit: Hlac_0890; 2-oxoglutarate/2-oxoacid ferredoxin oxidoreductase subunit alpha: Hlac_0928; 2-oxoglutarate/2-oxoacid ferredoxin oxidoreductase subunit beta: Hlac_0927.
(4) Enzyme N6-(dihydrolipoyl)lysine <=> Enzyme N6-(lipoyl)lysine. Reaction R07618 (Hlac_0142), as in step 6 of reaction sequence 1.

## Further reactions
  Oxaloacetate => Phosphoenolpyruvate. ATP + Oxaloacetate <=> ADP + Phosphoenolpyruvate + CO2 (R00341, EC 4.1.1.49). Catalysed by phosphoenolpyruvate carboxykinase (ATP): Hlac_2236.

## Compounds on the reference map, across all species
Pyruvate; Acetyl-CoA; 2-Oxoglutarate; Oxaloacetate; Succinate; Thiamin diphosphate; Phosphoenolpyruvate; Succinyl-CoA; Fumarate; (S)-Malate; Citrate; Isocitrate; cis-Aconitate; 2-(alpha-Hydroxyethyl)thiamine diphosphate; Oxalosuccinate; 3-Carboxy-1-hydroxypropyl-ThPP; Enzyme N6-(lipoyl)lysine; Enzyme N6-(dihydrolipoyl)lysine; [Dihydrolipoyllysine-residue succinyltransferase] S-succinyldihydrolipoyllysine; [Dihydrolipoyllysine-residue acetyltransferase] S-acetyldihydrolipoyllysine

The pathway described above: Citrate cycle (TCA cycle) - Halorubrum lacusprofundi
KEGG pathway hla00020
Class: Metabolism > Carbohydrate metabolism

The citrate cycle (TCA cycle, Krebs cycle) is an important aerobic pathway for the final steps of the oxidation of carbohydrates and fatty acids. The cycle starts with acetyl-CoA, the activated form of acetate, derived from glycolysis and pyruvate oxidation for carbohydrates and from beta oxidation of fatty acids. The two-carbon acetyl group in acetyl-CoA is transferred to the four-carbon compound of oxaloacetate to form the six-carbon compound of citrate. In a series of reactions two carbons in citrate are oxidized to CO2 and the reaction pathway supplies NADH for use in the oxidative phosphorylation and other metabolic processes. The pathway also supplies important precursor metabolites including 2-oxoglutarate. At the end of the cycle the remaining four-carbon part is transformed back to oxaloacetate. According to the genome sequence data, many organisms seem to lack genes for the full cycle, but contain genes for specific segments.

## Modules complete in this genome
  Citrate cycle, first carbon oxidation, oxaloacetate => 2-oxoglutarate (M00010)
  Citrate cycle, second carbon oxidation, 2-oxoglutarate => oxaloacetate (M00011)
  Gluconeogenesis, oxaloacetate => fructose-6P (M00003)
  Citrate cycle (TCA cycle, Krebs cycle) (M00009)
  Pyruvate oxidation, pyruvate => acetyl-CoA (M00307)

## Related pathways
  Glycolysis / Gluconeogenesis; Ascorbate and aldarate metabolism; Fatty acid biosynthesis; Fatty acid degradation; Oxidative phosphorylation; Arginine biosynthesis; Alanine, aspartate and glutamate metabolism; Valine, leucine and isoleucine degradation; Tyrosine metabolism; D-Amino acid metabolism; Glyoxylate and dicarboxylate metabolism
